Organism: Psilocybe cf. subviscida. Proteins placed by automatic annotation (unreviewed entries).

Member: molybdopterin molybdotransferase (EC 2.10.1.1); molybdopterin adenylyltransferase (EC 2.7.7.75). Genes: D9619_000247 (A0A8H5BGW3)
  adenylyl-molybdopterin + molybdate = Mo-molybdopterin + AMP + H(+) [RHEA:35047]
  molybdopterin + ATP + H(+) = adenylyl-molybdopterin + diphosphate [RHEA:31331]
Member: GTP 3',8-cyclase (EC 4.1.99.22). Genes: D9619_002583 (A0A8H5EUR2)
  GTP + AH2 + S-adenosyl-L-methionine = (8S)-3',8-cyclo-7,8-dihydroguanosine 5'-triphosphate + 5'-deoxyadenosine + L-methionine + A + H(+) [RHEA:49576]

Pathway: molybdopterin biosynthesis (cofactor biosynthesis) in Psilocybe cf. subviscida.
